MapMan bin: RNA processing > RNA modification > thiolation > CTU1-URM1 pathway > adenylyltransferase (CNX5)
Species: Olea europaea
Database: MapMan bin assignment (PLAZA 5.0)
Identifier: 16.5.5.1.3
Parent bin: RNA processing > RNA modification > thiolation > CTU1-URM1 pathway

Genes assigned to this bin (1):
- Oeu057850.1
